Organism: Stappia albiluteola. Proteins placed by automatic annotation (unreviewed entries).

Sub-pathway: AMP from IMP
Step 1 of 2: adenylosuccinate synthase (EC 6.3.4.4). Genes: purA (H2509_08940, A0A839ACM6)
  IMP + L-aspartate + GTP = N(6)-(1,2-dicarboxyethyl)-AMP + GDP + phosphate + 2 H(+) [RHEA:15753]
Step 2 of 2: adenylosuccinate lyase (EC 4.3.2.2). Genes: H2509_11130 (A0A839AEY7)
  N(6)-(1,2-dicarboxyethyl)-AMP = fumarate + AMP [RHEA:16853]
  (2S)-2-[5-amino-1-(5-phospho-beta-D-ribosyl)imidazole-4-carboxamido]succinate = 5-amino-1-(5-phospho-beta-D-ribosyl)imidazole-4-carboxamide + fumarate [RHEA:23920]

Pathway: AMP biosynthesis via de novo pathway (purine metabolism) in Stappia albiluteola.
